pelargonidin conjugates biosynthesis

Organism: Rosa chinensis
Source: RchinensisCyc enzyme list, placed on PMN pathways by enzyme name (computationally predicted pathway/genome database)

Identifier: PWY-5139
Pathway class: Anthocyanin Biosynthesis
Part of: superpathway of anthocyanin biosynthesis (from pelargonidin 3-O-glucoside)
Linked pathways: pelargonidin-3,5-di-O-β-D-glucoside -> salvianin biosynthesis
Expected taxonomic range: Magnoliopsida
Expected taxonomic range: Magnoliopsida
References: PMID 10066805, 10845463, 12481098, 11905966, 751641, 680134

Summary (from the reference record of this pathway):
General background: Anthocyanins are produced in two distinguished sets of reactions, the first one (early-stage) leading to the first stable anthocyanidin, i.e. anthocyanidin-3-O-glucosides (anthocyanin biosynthesis) and the second one (late-stage) comprising further modification of those compounds such as glycosylation, acylation and methylation (this pathway). These late-stage reactions are concerned with fine adjustment for a variety of floral color which is diverse and less understood than the steps involved in the early-stage reactions [PMID 10066805] [PMID 10845463]. The decoration of pelargonidin (this pathway) is typical for a variety of plants such as Perilla frutescens, Verbena hybrida, Silene dioica [PMID 10066805] and Dahlia variabilis [PMID 12481098]. Many of the above mentioned plants are characterized by anthocyanins that are intermediately 5-O-glucosylated. About the pathway: All the modifications of the anthocyanidin-3-O-glucosides contribute to the stability of the anthocyanins and/or the refinement of the colors which appear in flowers and fruits. The 5-O-glucosylation of anthocyanidin-3-O-glucosides, catalyzed by the anthocyanin 5-O-glucosyltransferase (5-GT) does not significantly change the color of anthocyanins but is important for further modification of anthocyanin molecules [PMID 11905966] [PMID 10066805]. It has been discussed that these modifications increase the stability and color variation towards purple hues by inter- and intramolecular stacking of the anthocyanins with polyphenols. A significant contribution to intensification of color and color shift towards blue is accomplished by aromatic acylation with hydroxycinnamic acids of the anthocyanin molecules due to a bathochromic shift. The enzyme catalyzing this step, anthocyanin 3-O-glucoside-6"-O-acyltransferase has been characterized in Perilla frutescens [PMID 10845463]. The exact metabolic succession of aromatic acylation (C-ring 3-position, A-ring 5-position) of the anthocyanin glucosides (mono-, diglucoside) is not known and may depend on the species involved (compare salvianin biosynthesis and gentiodelphin biosynthesis). The other type of acylation that commonly contributes to furnish anthocyanins and many other secondary metabolites, i.e. aliphatic acylation, such as malonylation is thought to enhance pigment solubility in water, protect the anthocyanins from enzymatic degradation and facilitates the uptake of anthocyanins into vacuoles. The malonylation of anthocyanins, for instance catalyzed by the anthocyanidin 3-O-glucoside-6"-O-malonyltransferase [PMID 12481098] generally occurs under strict regiocontrol during the late stage of their biosynthesis. Other modifications of the anthocyanins involve further glycosylations catalyzed by anthocyanidin 3-O-glucoside-6"-O-rhamnosyltransferase and anthocyanidin 3-O-rutinoside-5-O-glucosyltransferase [PMID 751641]. Rhamnosylation appears to be a frequent step altering the structure of compounds and the nucleoside has been shown to be produced in plants, e.g. in red campion [PMID 680134].

Steps:
1. UDP-β-L-rhamnose + pelargonidin-3-O-β-D-glucoside => pelargonidin-3-O-rutinoside + UDP + H+ (EC 2.4.1.-; RXN-7830)
   no enzyme is linked to this step in the database
2. UDP-α-D-glucose + pelargonidin-3-O-rutinoside => pelargonidin-3-O-rutinoside-5-O-β-D-glucoside + UDP + H+ (EC 2.4.1.116; RXN-7832)
   no enzyme is linked to this step in the database
3. pelargonidin-3-O-β-D-glucoside + UDP-α-D-glucose => pelargonidin-3,5-di-O-β-D-glucoside + UDP (EC 2.4.1; RXN-7828)
   no enzyme is linked to this step in the database
4. pelargonidin-3-O-β-D-glucoside + malonyl-CoA => pelargonidin-3-O-(6-O-malonyl-β-D-glucoside) + coenzyme A (EC 2.3.1.171; RXN-7834)
   enzyme: pelargonidin 3-O-glucoside 6\"-O-malonyltransferase, encoded by RcHm_v2.0_Chr2g0105981
5. pelargonidin-3-O-β-D-glucoside + (E)-caffeoyl-CoA => pelargonidin 3-O-β-D-caffeoylglucoside + pelargonidin 3-O-β-D-caffeoylglucoside + coenzyme A (EC 2.3.1; RXN-7997)
   no enzyme is linked to this step in the database
6. (E)-4-coumaroyl-CoA + pelargonidin-3-O-β-D-glucoside => pelargonidin 3-O-β-D-p-coumaroylglucoside + coenzyme A (EC 2.3.1.-; RXN-7998)
   enzyme: anthocyanidin 3-O-glucoside 6''-O-acyltransferase, encoded by RcHm_v2.0_Chr7g0216441, RcHm_v2.0_Chr3g0478851, RcHm_v2.0_Chr6g0304241, RcHm_v2.0_Chr3g0487911, RcHm_v2.0_Chr3g0487931, RcHm_v2.0_Chr3g0487971, RcHm_v2.0_Chr3g0490291, RcHm_v2.0_Chr4g0391831, RcHm_v2.0_Chr1g0333661, RcHm_v2.0_Chr4g0431311, RcHm_v2.0_Chr4g0431461, RcHm_v2.0_Chr4g0431781

Genes (13): RcHm_v2.0_Chr2g0105981, RcHm_v2.0_Chr7g0216441, RcHm_v2.0_Chr3g0478851, RcHm_v2.0_Chr6g0304241, RcHm_v2.0_Chr3g0487911, RcHm_v2.0_Chr3g0487931, RcHm_v2.0_Chr3g0487971, RcHm_v2.0_Chr3g0490291, RcHm_v2.0_Chr4g0391831, RcHm_v2.0_Chr1g0333661, RcHm_v2.0_Chr4g0431311, RcHm_v2.0_Chr4g0431461, RcHm_v2.0_Chr4g0431781
